Organism: Brachyspira intermedia PWS/A. Proteins placed by automatic annotation (unreviewed entries).

Sub-pathway: GDP-L-fucose from GDP-alpha-D-mannose
Step 2 of 2: GDP-L-fucose synthase (EC 1.1.1.271). Genes: wcaG (Bint_1757, G0EJ98)
  GDP-beta-L-fucose + NADP(+) = GDP-4-dehydro-alpha-D-rhamnose + NADPH + H(+) [RHEA:18885]

Pathway: GDP-L-fucose biosynthesis via de novo pathway (nucleotide-sugar biosynthesis) in Brachyspira intermedia PWS/A.
